5,6,7,8-tetrahydromethanopterin biosynthesis in Haloarcula salinisoli

Class: Cofactor biosynthesis. Proteins placed by automatic annotation (unreviewed entries).

Member: GTP cyclohydrolase IV (EC 3.5.4.39). Genes: mptA (EGD98_14580, A0A8J7YFE1)
  GTP + H2O = 7,8-dihydroneopterin 2',3'-cyclic phosphate + formate + diphosphate + H(+) [RHEA:25860]
Member: beta-ribofuranosylphenol 5'-phosphate synthase (EC 2.4.2.54). Genes: EGD98_07725 (A0A8J7YIY5)
  5-phospho-alpha-D-ribose 1-diphosphate + 4-hydroxybenzoate + H(+) = 4-(beta-D-ribofuranosyl)phenol 5'-phosphate + CO2 + diphosphate [RHEA:48556]
